A KEGG organism pathway
Organism: Salinispora arenicola (Prokaryotes > Bacteria > Actinomycetota > Salinispora)
Projected from a reference pathway through KEGG orthologs, so not all of it need apply to this organism.

Genes:
  Sare_0207: coagulation factor 5/8 type domain protein [K16648; EC 2.4.2.-]

Compounds on the reference map, across all species:
Arabinogalactan; Decaprenol phosphate; dTDP-L-rhamnose; Crosslinked peptidoglycan; AGP; Mycobacterial trehalose monomycolate; Trehalose monomycolate; mAGP; UDP-N-acetyl-D-glucosamine; GlcNAc-pyrophosphoryldecaprenol; Rhamnosyl-N-acetyl-glucosaminyl-decaprenyl diphosphate; Glycolipid 3; Glycolipid 4; Glycolipid 5; C50-P-P-GlcNAc-Rha-linked galactan polymer; (Araf)1 (Galf)12 (GlcNAc)1 (LRha)1 (PP-C50)1; UDP-alpha-D-galactofuranose

The pathway described above: Arabinogalactan biosynthesis - Mycobacterium - Salinispora arenicola
KEGG pathway saq00572
Class: Metabolism > Glycan biosynthesis and metabolism

Just like lipoarabinomannan (map00571), arabinogalactan (AG) is a major heteropolysaccharide found on the mycobacterium cell wall. AG consists of a linear galactan chain of galactofuranosyl (Galf) residues covalently connected to peptidoglycan (PG), with branches of three similar arabinan chains comprising arabinofuranosyl (Araf) residues. The non-reducing ends of arabinans are often covalently attached to the long fatty acids of mycolic acids. Thus, the covalently linked network of PG and mycolylated AG, termed the mycolyl-arabinogalactan-peptidoglycan (mAGP) complex, forms an exceptionally robust cell wall and provides a permeability barrier to antibiotics.

Related pathways:
  Mycolic acid biosynthesis; Amino sugar and nucleotide sugar metabolism; Polyketide sugar unit biosynthesis; Peptidoglycan biosynthesis
